Organism: Streptosporangium subroseum. Proteins placed by automatic annotation (unreviewed entries).

Member: dTDP-4-dehydrorhamnose 3,5-epimerase (EC 5.1.3.13). Genes: SAMN05216276_103786 (A0A239M4M9)
  dTDP-4-dehydro-6-deoxy-alpha-D-glucose = dTDP-4-dehydro-beta-L-rhamnose [RHEA:16969]
Other members. Genes: SAMN05216276_109912 (A0A239P8G7)

Pathway: dTDP-L-rhamnose biosynthesis (carbohydrate biosynthesis) in Streptosporangium subroseum.
